Organism: Calamus simplicifolius
Source: MapMan bin assignment (PLAZA 5.0)

Genes assigned to this bin (3):
- CALSI_Maker00002166
- CALSI_Maker00005767
- CALSI_Maker00036085

MapMan bin: Cytoskeleton organisation > actin and tubulin folding > CCT chaperonin folding complex > subunit beta (CCT2)
Identifier: 20.3.1.2
Parent bin: Cytoskeleton organisation > actin and tubulin folding > CCT chaperonin folding complex
